Protein modification > targeting peptide maturation > endomembrane system > SPC endoplasmic signal peptidase complex > catalytic component SEC11
Elaeis guineensis, MapMan bin assignment (PLAZA 5.0)

Identifier: 18.11.1.1.1
Parent bin: Protein modification > targeting peptide maturation > endomembrane system > SPC endoplasmic signal peptidase complex

Genes assigned to this bin (3):
- p5.00_sc00013_p0176
- p5.00_sc00014_p0065
- p5.00_sc00075_p0109
